Lipoprotein biosynthesis (N-acyl transfer) in Ahrensia marina

Class: Protein modification. Proteins placed by automatic annotation (unreviewed entries).

Member: apolipoprotein N-acyltransferase (EC 2.3.1.269). Genes: lnt (SU32_06055, A0A0M9GNG8)
  N-terminal S-1,2-diacyl-sn-glyceryl-L-cysteinyl-[lipoprotein] + a glycerophospholipid = N-acyl-S-1,2-diacyl-sn-glyceryl-L-cysteinyl-[lipoprotein] + a 2-acyl-sn-glycero-3-phospholipid + H(+) [RHEA:48228]
